phaeogem Undaria pinnatifida: fatty acid elongation -- saturated
Organism: Undaria pinnatifida
5 reactions and 43 genes.

1. (3R)-3-hydroxyacyl-[acyl-carrier protein] hydro-lyase (trans-2-enoyl-[acyl-carrier protein]-forming) (3-HYDROXYDECANOYL-ACP-DEHYDR-RXN)
   a (3R)-3-hydroxyacyl-[acyl-carrier protein] -> a trans-2-enoyl-[acyl-carrier protein] + H2O  (cytosol)
   Genes: (predicted_M_clavaeformis_F_contig3994_12429_1_vs_LG29) or (predicted_Ecto_sp13_S_contig3262_11029_1_vs_LG29) or (predicted_H_paniculata_contig8360_16377_1_vs_LG29) or (predicted_E_fasciculatus_M_contig39_11955_1_vs_LG29) or (predicted_Ecto_sp5_F_contig3671_9235_1_vs_LG29) or (predicted_D_dudresnayi_contig2173_9308_1_vs_LG29) or (predicted_F_serratus_M_contig326_10484_1_vs_LG29) or (predicted_E_crouaniorum_2c_M_contig34_10417_1_vs_LG29) or (predicted_SJ10275_vs_LG29) or (predicted_S_ischiensis_contig25_7880_1_vs_LG29) or (predicted_Ecto_sp6_S_contig16_4422_1_vs_LG29) or (predicted_S_latissima_F_contig394_11017_1_vs_LG29) or (predicted_Ecto_sp1_M_contig1540_3030_1_vs_LG29) or (predicted_S_dermatodea_contig8712_16854_1_vs_LG29) or (predicted_Ecto_sp3_F_contig2813_8382_1_vs_LG29) or (predicted_Ec_06_001380_1_vs_LG29) or (predicted_gene_593772_vs_LG29) or (predicted_C_linearis_contig114_1592_1_vs_LG29) or (predicted_C_okamuranus_09342_vs_LG29) or (predicted_D_dichotoma_M_contig1250_1968_1_vs_LG29) or (predicted_S_promiscuus_M_contig3_9452_1_vs_LG29) or (predicted_C_tenellus_contig148_3_1_vs_LG29) or (predicted_A_nodosum_M_contig69_70_1_vs_LG29) or (predicted_P_littoralis_Contig116_20_1_vs_LG29) or (predicted_S_fusiforme_g2674_t1_vs_LG29)

2. 2,3,4-saturated-fatty-acid-[acp] reductase (ENOYL-ACP-REDUCT-NADH-RXN)
   a trans-2-enoyl-[acyl-carrier protein] + NADH + H+ -> a 2,3,4-saturated fatty acyl-[acp] + NAD+  (cytosol)
   Genes: (UNPIN0297CG0150) or (UNPIN0585CG0030) or (UNPIN0297CG0160 and UNPIN0297CG0150) or (UNPIN0166CG0090)

3. 3-oxoacyl-[acyl-carrier protein] synthase (3-OXOACYL-ACP-SYNTH-RXN)
   a 2,3,4-saturated fatty acyl-[acp] + a malonyl-[acp] + H+ -> a 3-oxoacyl-[acp] + CO2 + a soluble [acyl-carrier protein]  (cytosol)
   Genes: (UNPIN0723CG0040) or (UNPIN0687CG0020) or (UNPIN0010CG0380) or (UNPIN0010CG0390) or (UNPIN0307CG0040) or (UNPIN0213CG0010) or (UNPIN0010CG0380 and UNPIN0213CG0010)

4. (3R)-3-Hydroxyacyl-[acyl-carrier-protein]:NADP+ oxidoreductase (3-OXOACYL-ACP-REDUCT-RXN)
   a 3-oxoacyl-[acp] + NADPH + H+ -> a (3R)-3-hydroxyacyl-[acyl-carrier protein] + NADP+  (cytosol)
   Genes: (UNPIN0238CG0120) or (UNPIN0161CG0250) or (UNPIN1019CG0010) or (UNPIN0219CG0160) or (UNPIN0030CG0120) or (UNPIN0001CG0840) or (UNPIN0001CG0270) or (UNPIN1040CG0070)

5. 2,3,4-saturated fatty acyl-[acp] dehydrogenase (ENOYL-ACP-REDUCT-NADPH-RXN)
   NADPH + a trans-2-enoyl-[acyl-carrier protein] + H+ -> a 2,3,4-saturated fatty acyl-[acp] + NADP+  (cytosol)
   Genes: (UNPIN0585CG0030) or (UNPIN0166CG0090)